NAD(+) biosynthesis in Antarctobacter heliothermus

Class: Cofactor biosynthesis. Proteins placed by automatic annotation (unreviewed entries).

Sub-pathway: iminoaspartate from L-aspartate (dehydrogenase route)
Step 1 of 1: aspartate dehydrogenase (EC 1.4.1.21). Genes: nadX (ANTHELSMS3_02149, A0A222E3P9)
  L-aspartate + NAD(+) + H2O = oxaloacetate + NH4(+) + NADH + H(+) [RHEA:11788]
  L-aspartate + NADP(+) + H2O = oxaloacetate + NH4(+) + NADPH + H(+) [RHEA:11784]

Sub-pathway: iminoaspartate from L-aspartate (oxidase route)
Step 1 of 1: L-aspartate oxidase (EC 1.4.3.16). Genes: nadB (ANTHELSMS3_04942, A0A222EB43)
  L-aspartate + O2 = iminosuccinate + H2O2 [RHEA:25876]

Sub-pathway: nicotinate D-ribonucleotide from nicotinate
Step 1 of 1: nicotinate phosphoribosyltransferase (EC 6.3.4.21). Genes: pncB (ANTHELSMS3_01138, A0A222E122)
  5-phospho-alpha-D-ribose 1-diphosphate + nicotinate + ATP + H2O = nicotinate beta-D-ribonucleotide + ADP + phosphate + diphosphate [RHEA:36163]

Sub-pathway: quinolinate from L-kynurenine
Step 2 of 3: kynureninase (EC 3.7.1.3). Genes: kynU (ANTHELSMS3_02500, A0A222E4M2)
  3-hydroxy-L-kynurenine + H2O = 3-hydroxyanthranilate + L-alanine + H(+) [RHEA:25143]
  L-kynurenine + H2O = anthranilate + L-alanine + H(+) [RHEA:16813]

Sub-pathway: quinolinate from iminoaspartate
Step 1 of 1: quinolinate synthase (EC 2.5.1.72). Genes: nadA (ANTHELSMS3_04943, A0A222EBH7)
  iminosuccinate + dihydroxyacetone phosphate = quinolinate + phosphate + 2 H2O + H(+) [RHEA:25888]

Sub-pathway: nicotinate D-ribonucleotide from quinolinate
Step 1 of 1: nicotinate-nucleotide diphosphorylase (carboxylating) (EC 2.4.2.19). Genes: nadC (ANTHELSMS3_04941, A0A222EAV5)
  nicotinate beta-D-ribonucleotide + CO2 + diphosphate = quinolinate + 5-phospho-alpha-D-ribose 1-diphosphate + 2 H(+) [RHEA:12733]

Sub-pathway: deamido-NAD(+) from nicotinate D-ribonucleotide
Step 1 of 1: nicotinate-nucleotide adenylyltransferase (EC 2.7.7.18). Genes: nadD (ANTHELSMS3_01955, A0A222E398)
  nicotinate beta-D-ribonucleotide + ATP + H(+) = deamido-NAD(+) + diphosphate [RHEA:22860]

Sub-pathway: NAD(+) from deamido-NAD(+) (L-Gln route)
Step 1 of 1: NAD(+) synthase (glutamine-hydrolyzing) (EC 6.3.5.1). Genes: nadE (ANTHELSMS3_01107, A0A222E108)
  deamido-NAD(+) + L-glutamine + ATP + H2O = L-glutamate + AMP + diphosphate + NAD(+) + H(+) [RHEA:24384]
